A KEGG organism pathway
Organism: Chloroherpeton thalassium (Prokaryotes > Bacteria > Chlorobiota > Chloroherpeton)
Genes are placed on KEGG's reference pathway by orthology. The organism may not use every step.

Genes:
  Ctha_2055: anthranilate synthase component I [K01657; EC 4.1.3.27]
  Ctha_1871: glutamine amidotransferase of anthranilate synthase [K01658; EC 4.1.3.27]
  Ctha_2071: glycosyl transferase family 2 [K12990; EC 2.4.1.-]
  Ctha_2060: phospho-2-dehydro-3-deoxyheptonate aldolase [K01626; EC 2.5.1.54]
  Ctha_2084: AMP-dependent synthetase and ligase [K01897; EC 6.2.1.3]
  Ctha_2252: AMP-dependent synthetase and ligase [K01897; EC 6.2.1.3]
  Ctha_1051: transcriptional regulator, Crp/Fnr family [K10914]
  Ctha_2193: cyclic nucleotide-binding protein [K10914]
  Ctha_1300: cyclic nucleotide-binding protein [K10914]
  Ctha_2078: riboflavin biosynthesis protein RibD [K11752; EC 3.5.4.26, 1.1.1.193]
  Ctha_1678: RND efflux system, outer membrane lipoprotein, NodT family [K18139]
  Ctha_1641: extracellular solute-binding protein family 5 [K02035]
  Ctha_2717: extracellular solute-binding protein family 5 [K02035]
  Ctha_2624: extracellular solute-binding protein family 5 [K02035]
  Ctha_0798: extracellular solute-binding protein family 5 [K02035]
  Ctha_1329: binding-protein-dependent transport systems inner membrane component [K02033]
  Ctha_1639: binding-protein-dependent transport systems inner membrane component [K02033]
  Ctha_2287: binding-protein-dependent transport systems inner membrane component [K02034]
  Ctha_1370: binding-protein-dependent transport systems inner membrane component [K02034]
  Ctha_2623: oligopeptide/dipeptide ABC transporter, ATPase subunit [K02031]
  Ctha_1565: oligopeptide/dipeptide ABC transporter, ATPase subunit [K02032]
  Ctha_2730: 60 kDa inner membrane insertion protein [K03217]
  Ctha_2053: peptidase S8 and S53 subtilisin kexin sedolisin [K14645; EC 3.4.21.-]
  Ctha_0252: protein-export membrane protein SecD [K12257]
  Ctha_1172: preprotein translocase, SecE subunit [K03073]
  Ctha_1861: preprotein translocase, SecG subunit [K03075]
  Ctha_1108: preprotein translocase, SecY subunit [K03076]
  Ctha_1143: preprotein translocase, YajC subunit [K03210]
  Ctha_2533: preprotein translocase, SecA subunit [K03070; EC 7.4.2.8]
  Ctha_1229: signal recognition particle-docking protein FtsY [K03110]
  Ctha_2465: signal recognition particle protein [K03106; EC 3.6.5.4]

Name of this pathway: Quorum sensing - Chloroherpeton thalassium
KEGG pathway cts02024
Class: Cellular Processes > Cellular community - prokaryotes
